Organism: Setaria viridis
Source: MapMan bin assignment (PLAZA 5.0)

Genes assigned to this bin (2):
- LOC117858891 (presenilin-like protein At2g29900)
- LOC117837062 (presenilin-like protein At2g29900)

MapMan bin: Protein modification > targeting peptide maturation > endomembrane system > gamma secretase complex > catalytic component PS
Identifier: 18.11.1.5.1
Parent bin: Protein modification > targeting peptide maturation > endomembrane system > gamma secretase complex
